Clusters of the STRING functional association network
Organism: Cucumis sativus

Mixed, incl. SKP1 component, dimerisation, and Cullin: Csa_7G012950, Csa_6G197230, Csa_5G622630, Csa_4G363420, Csa_4G269200, Csa_3G002630, Csa_3G153180, Csa_3G019320, Csa_3G238130, Csa_3G842110, Csa_2G346050
Mixed, incl. SKP1 component, dimerisation, and WD repeat-containing protein 86-like: Csa_5G622630, Csa_4G363420, Csa_3G002630, Csa_3G153180, Csa_3G019320, Csa_3G842110
Ubiquitin-conjugating enzyme E2, and E3 ubiquitin ligase Bre1: Csa_6G014630, Csa_6G181590, Csa_6G133760, Csa_6G330470, Csa_5G151540, Csa_5G152970, Csa_5G139640, Csa_5G604380, Csa_5G547590, Csa_4G045000, Csa_5G604360, Csa_5G627130, Csa_4G007720, Csa_4G637700, Csa_4G280590, Csa_4G572340, Csa_4G334720, Csa_3G118000, Csa_3G121800, Csa_3G120380, Csa_3G358610, Csa_3G166270, Csa_3G646650, Csa_3G790460, Csa_3G634310, Csa_3G778350, Csa_3G646680, Csa_2G138770, Csa_2G403140, Csa_1G005590, Csa_1G045930, Csa_1G000740, Csa_1G503400, UBC13
Ubiquitin-conjugating enzyme E2, and E3 ubiquitin ligase Bre1: Csa_6G014630, Csa_6G181590, Csa_6G133760, Csa_6G330470, Csa_5G151540, Csa_5G152970, Csa_5G139640, Csa_5G604380, Csa_5G547590, Csa_4G045000, Csa_5G604360, Csa_5G627130, Csa_4G637700, Csa_4G280590, Csa_4G334720, Csa_3G118000, Csa_3G121800, Csa_3G166270, Csa_3G646650, Csa_3G634310, Csa_3G778350, Csa_3G646680, Csa_2G138770, Csa_1G005590, Csa_1G045930, Csa_1G000740, Csa_1G503400, UBC13
Ubiquitin-conjugating enzyme E2: Csa_6G181590, Csa_6G330470, Csa_5G152970, Csa_5G604380, Csa_4G045000, Csa_5G604360, Csa_5G627130, Csa_4G637700, Csa_4G280590, Csa_3G118000, Csa_3G121800, Csa_3G166270, Csa_3G646650, Csa_3G778350, Csa_3G646680, Csa_2G138770, Csa_1G005590, Csa_1G045930, Csa_1G000740, Csa_1G503400, UBC13
Ubiquitin-conjugating enzyme E2: Csa_6G181590, Csa_6G330470, Csa_5G152970, Csa_4G045000, Csa_5G627130, Csa_4G637700, Csa_3G166270, Csa_3G646650, Csa_3G778350, Csa_3G646680, Csa_1G005590, Csa_1G045930, Csa_1G000740, Csa_1G503400, UBC13
Synthesis of active ubiquitin: roles of E1 and E2 enzymes, and Ubiquitin activating enzyme activity: Csa_6G181590, Csa_5G152970, Csa_4G045000, Csa_5G627130, Csa_3G166270, Csa_3G646650, Csa_1G005590, Csa_1G045930, Csa_1G000740, Csa_1G503400
Ubiquitin activating enzyme activity, and Cellular response to water stimulus: Csa_6G181590, Csa_4G045000, Csa_3G166270, Csa_3G646650, Csa_1G503400
Histone ubiquitination: Csa_5G604380, Csa_5G604360, Csa_4G280590, Csa_3G118000, Csa_2G138770
Ubiquitin-conjugating enzyme, active site, and Helicase conserved C-terminal domain: Csa_6G014630, Csa_6G133760, Csa_5G151540, Csa_5G139640, Csa_5G547590
BRCA1-A complex: Csa_6G525320, Csa_4G004830, Csa_4G645930, Csa_3G872710, Csa_3G608160
Mixed, incl. Ubiquitin-dependent ERAD pathway, and PUB domain: Csa_7G006300, Csa_7G007860, Csa_7G075650, Csa_7G209540, Csa_7G075640, Csa_7G041950, Csa_7G396390, Csa_6G008580, Csa_6G041180, Csa_6G429130, Csa_6G408180, Csa_6G155550, Csa_6G429140, Csa_6G514810, Csa_5G139050, Csa_6G446420, Csa_5G148640, Csa_6G512920, Csa_5G011740, Csa_5G148630, Csa_5G259720, Csa_5G606750, Csa_5G259710, Csa_4G022960, Csa_5G545560, Csa_4G508530, Csa_4G506870, Csa_3G172950, Csa_3G123710, Csa_3G043920, Csa_3G732570, Csa_3G824780, Csa_3G740140, Csa_3G840970, Csa_2G252040, Csa_2G006130, Csa_2G013330, Csa_2G120390, Csa_2G139840, Csa_2G049850, Csa_2G349050, Csa_1G004250, Csa_1G042850, Csa_1G046250, Csa_2G432790, Csa_1G264000, Csa_1G575080, Csa_1G701220
Mixed, incl. Ubiquitin-dependent ERAD pathway, and PUB domain: Csa_7G006300, Csa_7G007860, Csa_7G075650, Csa_7G209540, Csa_7G075640, Csa_7G041950, Csa_7G396390, Csa_6G008580, Csa_6G041180, Csa_6G408180, Csa_6G514810, Csa_5G139050, Csa_6G446420, Csa_5G148640, Csa_6G512920, Csa_5G011740, Csa_5G148630, Csa_5G259720, Csa_5G606750, Csa_5G259710, Csa_4G022960, Csa_5G545560, Csa_4G508530, Csa_4G506870, Csa_3G172950, Csa_3G732570, Csa_3G824780, Csa_3G740140, Csa_2G252040, Csa_2G006130, Csa_2G013330, Csa_2G120390, Csa_2G139840, Csa_2G049850, Csa_2G349050, Csa_1G004250, Csa_1G042850, Csa_2G432790, Csa_1G264000, Csa_1G575080, Csa_1G701220
Mixed, incl. VCP-NPL4-UFD1 AAA ATPase complex, and UBX domain: Csa_7G006300, Csa_7G007860, Csa_7G075650, Csa_7G209540, Csa_7G075640, Csa_7G041950, Csa_6G041180, Csa_5G139050, Csa_6G446420, Csa_5G148640, Csa_6G512920, Csa_5G011740, Csa_5G148630, Csa_5G259720, Csa_5G606750, Csa_5G259710, Csa_5G545560, Csa_3G172950, Csa_3G732570, Csa_3G824780, Csa_3G740140, Csa_2G252040, Csa_2G139840, Csa_1G004250, Csa_1G701220
Mixed, incl. VCP-NPL4-UFD1 AAA ATPase complex, and UBX domain: Csa_7G006300, Csa_7G007860, Csa_7G075650, Csa_7G209540, Csa_7G075640, Csa_7G041950, Csa_6G041180, Csa_5G139050, Csa_6G446420, Csa_6G512920, Csa_5G259720, Csa_5G606750, Csa_5G259710, Csa_5G545560, Csa_3G824780, Csa_3G740140, Csa_2G252040, Csa_2G139840, Csa_1G004250, Csa_1G701220
Mixed, incl. VCP-NPL4-UFD1 AAA ATPase complex, and Ovarian tumor domain proteases: Csa_7G006300, Csa_7G007860, Csa_7G075650, Csa_7G209540, Csa_7G075640, Csa_7G041950, Csa_5G139050, Csa_6G512920, Csa_5G259720, Csa_5G606750, Csa_5G259710, Csa_3G824780, Csa_2G252040
Ufd1-like, Nn domain, and MPN domain: Csa_7G006300, Csa_5G139050, Csa_5G259720, Csa_5G606750, Csa_2G252040
Mixed, incl. Ubiquitin elongating factor core, and Regulation of RNA polymerase II transcription preinitiation complex assembly: Csa_7G007860, Csa_7G075650, Csa_7G209540, Csa_7G075640, Csa_6G512920, Csa_3G824780
Spindle disassembly, and UBX domain: Csa_6G041180, Csa_5G545560, Csa_3G740140, Csa_2G139840, Csa_1G004250, Csa_1G701220
Derlin, and Sel1-like repeat: Csa_6G514810, Csa_4G022960, Csa_4G508530, Csa_2G006130, Csa_2G013330, Csa_2G349050, Csa_1G042850, Csa_2G432790, Csa_1G264000, Csa_1G575080
Derlin, and MRH domain: Csa_6G514810, Csa_4G022960, Csa_1G042850, Csa_1G264000, Csa_1G575080
UBA-like domain, and Phagophore: Csa_6G429130, Csa_6G155550, Csa_3G123710, Csa_3G043920, Csa_3G840970
E3 ubiquitin ligase RBR family, and Lecithin:cholesterol acyltransferase: Csa_7G011870, Csa_6G014730, Csa_7G430760, Csa_6G041770, Csa_5G650600, Csa_5G650590, Csa_3G075990, Csa_3G646570, Csa_2G091790, Csa_2G238850, Csa_2G091800, Csa_1G706610, Csa_1G605700
E3 ubiquitin ligase RBR family: Csa_7G430760, Csa_6G041770, Csa_5G650600, Csa_5G650590, Csa_2G091790, Csa_2G238850
Protein ufmylation: Csa_5G374760, Csa_4G507440, Csa_3G423830, Csa_3G893420, Csa_1G050490, Csa_1G498310
Mixed, incl. Mitochondrial DNA replication, and Whirly transcription factor: Csa_6G404240, Csa_4G338990, Csa_3G184000, Csa_3G902370, Csa_3G866450, Csa_2G360660, Csa_2G375250, Csa_1G009730, Csa_1G042140, Csa_1G568540
Mitochondrial DNA replication, and Whirly transcription factor: Csa_6G404240, Csa_4G338990, Csa_3G184000, Csa_2G360660, Csa_1G568540
Structural constituent of chromatin, and PKMTs methylate histone lysines: Csa_7G000010, Csa_7G041880, Csa_7G004100, Csa_7G328280, Csa_7G390240, Csa_7G433390, Csa_7G427080, Csa_6G022310, Csa_6G087770, Csa_6G401500, Csa_6G376290, Csa_6G487810, Csa_6G303770, Csa_6G151090, Csa_6G448180, Csa_6G193620, Csa_6G405990, Csa_6G505280, Csa_5G153670, Csa_5G587190, Csa_5G587730, Csa_5G139190, Csa_5G608130, Csa_5G612300, Csa_5G622580, Csa_5G636460, Csa_5G587220, Csa_4G026900, Csa_4G290220, Csa_4G293870, Csa_4G003700, Csa_4G024050, Csa_3G000190, Csa_3G110670, Csa_3G017280, Csa_3G116840, Csa_3G127190, Csa_3G247890, Csa_3G416130, Csa_3G408540, Csa_3G741840, Csa_3G734930, Csa_2G232480, Csa_2G000400, Csa_2G369110, Csa_2G030610, Csa_2G302110, Csa_1G136770, Csa_1G132680, Csa_1G392600, Csa_1G132130, Csa_1G481210, Csa_1G572950, Csa_1G588520, Csa_1G615190, Csa_1G612925, Csa_1G701230
Histone H2A/H2B/H3, and PKMTs methylate histone lysines: Csa_7G000010, Csa_7G041880, Csa_7G004100, Csa_7G328280, Csa_7G390240, Csa_7G433390, Csa_6G022310, Csa_6G087770, Csa_6G401500, Csa_6G376290, Csa_6G487810, Csa_6G303770, Csa_6G151090, Csa_6G448180, Csa_6G193620, Csa_6G405990, Csa_5G153670, Csa_5G587190, Csa_5G587730, Csa_5G608130, Csa_5G612300, Csa_5G636460, Csa_5G587220, Csa_4G026900, Csa_4G290220, Csa_4G293870, Csa_4G003700, Csa_4G024050, Csa_3G000190, Csa_3G110670, Csa_3G017280, Csa_3G116840, Csa_3G127190, Csa_3G247890, Csa_3G416130, Csa_3G408540, Csa_3G741840, Csa_3G734930, Csa_2G232480, Csa_2G000400, Csa_2G369110, Csa_2G030610, Csa_1G136770, Csa_1G132680, Csa_1G392600, Csa_1G132130, Csa_1G481210, Csa_1G572950, Csa_1G588520, Csa_1G615190, Csa_1G612925, Csa_1G701230
Mixed, incl. Histone H2A/H2B/H3, and Regulation of PTEN gene transcription: Csa_7G328280, Csa_7G390240, Csa_7G433390, Csa_6G376290, Csa_6G487810, Csa_6G303770, Csa_6G448180, Csa_6G405990, Csa_5G153670, Csa_5G608130, Csa_5G636460, Csa_4G290220, Csa_4G293870, Csa_4G003700, Csa_4G024050, Csa_3G110670, Csa_3G017280, Csa_3G116840, Csa_3G127190, Csa_3G416130, Csa_3G741840, Csa_3G734930, Csa_2G000400, Csa_2G030610, Csa_1G136770, Csa_1G132680, Csa_1G392600, Csa_1G132130, Csa_1G481210, Csa_1G572950, Csa_1G588520
Mixed, incl. Histone H2A/H2B/H3, and Regulation of PTEN gene transcription: Csa_7G328280, Csa_7G390240, Csa_6G376290, Csa_6G487810, Csa_6G448180, Csa_6G405990, Csa_5G153670, Csa_4G290220, Csa_4G003700, Csa_4G024050, Csa_3G110670, Csa_3G017280, Csa_3G116840, Csa_3G127190, Csa_3G416130, Csa_3G734930, Csa_2G030610, Csa_1G392600, Csa_1G132130, Csa_1G481210, Csa_1G572950, Csa_1G588520
Mixed, incl. Regulation of PTEN gene transcription, and Histone-binding protein RBBP4, N-terminal: Csa_6G376290, Csa_6G487810, Csa_6G405990, Csa_5G153670, Csa_4G003700, Csa_4G024050, Csa_3G017280, Csa_3G127190, Csa_3G416130, Csa_3G734930, Csa_1G392600, Csa_1G572950, Csa_1G588520
Regulation of PTEN gene transcription, and CXC domain: Csa_6G405990, Csa_4G003700, Csa_4G024050, Csa_3G127190, Csa_3G416130
Mixed, incl. Ribosomal protein L30/L30e, and Ribosomal protein L27e: Csa_7G064045, Csa_5G180325, Csa_4G011820, Csa_4G618420, Csa_3G646660, Csa_2G251500, Csa_1G629190
Nucleosome core: Csa_7G390240, Csa_6G448180, Csa_4G290220, Csa_3G116840, Csa_1G481210
NAP-like superfamily, and Histone H2A conserved site: Csa_7G433390, Csa_6G303770, Csa_5G608130, Csa_2G000400, Csa_1G132680
Mixed, incl. Set1C/COMPASS complex, and Histone H3/CENP-A: Csa_7G041880, Csa_7G004100, Csa_6G022310, Csa_6G087770, Csa_6G401500, Csa_5G587190, Csa_5G587730, Csa_5G612300, Csa_5G587220, Csa_4G026900, Csa_3G000190, Csa_3G247890, Csa_2G369110, Csa_1G615190, Csa_1G612925, Csa_1G701230
Set1C/COMPASS complex, and MORF/ORRM1/DAG-like: Csa_7G004100, Csa_6G022310, Csa_6G401500, Csa_5G587190, Csa_5G587730, Csa_5G612300, Csa_4G026900, Csa_3G000190, Csa_3G247890, Csa_1G615190
Set1C/COMPASS complex, and MORF/ORRM1/DAG-like: Csa_6G401500, Csa_5G587190, Csa_5G612300, Csa_3G000190, Csa_1G615190
Mixed, incl. DNA replication-dependent chromatin assembly, and CAF-1 complex: Csa_7G012400, Csa_6G483440, Csa_6G152320, Csa_2G000580, Csa_2G287190, Csa_2G404990, Csa_2G083770, Csa_1G084320
